Murein Biosynthesis in Niabella drilacis DSM 25811
Subsystem of EMBL GEMs Niabella drilacis DSM 25811, a genome-scale metabolic model of Niabella drilacis DSM 25811. It holds 6 reactions and 4 genes.
The model file names no subsystems; reactions are grouped by the subsystem or pathway that their identifiers have in BiGG, VMH, KEGG or MetaCyc, so a group may be only a fragment of its pathway.

1. Murein polymerizing transglycosylase (MPTG)
   2 Undecaprenyl-diphospho-N-acetylmuramoyl-(N-acetylglucosamine)-L-ala-D-glu-meso-2,6-diaminopimeloyl-D-ala-D-ala [cytosol] -> 2 H+ [cytosol] + 2 Undecaprenyl diphosphate [cytosol] + Two linked disacharide pentapeptide murein units (uncrosslinked, middle of chain) [periplasm]
   Genes: WP_090390833.1 or WP_090392843.1

2. Murein crosslinking transpeptidase 1B:(A2pm->A2pm) (periplasm) (MCTP1Bpp)
   Two linked disacharide pentapeptide murein units (uncrosslinked, middle of chain) -> D-Alanyl-D-alanine + Two disacharide linked murein units, pentapeptide corsslinked tripeptide (A2pm->A2pm) (middle of chain)  (periplasm)
   Genes: WP_090389564.1

3. Murein L,D-carboxypeptidase (murein5px3p) (periplasm) (MLDCP3App), EC 3.4.17.13
   H2O + Two disacharide linked murein units, pentapeptide corsslinked tripeptide (A2pm->A2pm) (middle of chain) -> D-Alanyl-D-alanine + Two disacharide linked murein units, tripeptide crosslinked tripeptide (A2pm->A2pm) (middle of chain)  (periplasm)

4. Murein polymerizing transglycosylase 2 (three linked units) (MPTG2)
   Undecaprenyl-diphospho-N-acetylmuramoyl-(N-acetylglucosamine)-L-ala-D-glu-meso-2,6-diaminopimeloyl-D-ala-D-ala [cytosol] + Two linked disacharide pentapeptide murein units (uncrosslinked, middle of chain) [periplasm] -> H+ [cytosol] + Undecaprenyl diphosphate [cytosol] + Three linked disacharide pentapeptide murein units (uncrosslinked, middle of chain) [periplasm]
   Genes: WP_090393596.1

5. Murein crosslinking transpeptidase 1A:(A2pm->D-ala) (periplasm) (MCTP2App)
   Three linked disacharide pentapeptide murein units (uncrosslinked, middle of chain) -> 2 D-Alanine + Three disacharide linked murein units (pentapeptide crosslinked tetrapeptide (A2pm->D-ala) tetrapeptide corsslinked tetrapeptide (A2pm->D-ala)) (middle of chain)  (periplasm)
   Genes: WP_090389564.1

6. Murein D,D-carboxypeptidase (murein5px4px4p) (periplasm) (MDDCP2pp), EC 3.4.16.4
   H2O + Three disacharide linked murein units (pentapeptide crosslinked tetrapeptide (A2pm->D-ala) tetrapeptide corsslinked tetrapeptide (A2pm->D-ala)) (middle of chain) -> D-Alanine + Three disacharide linked murein units (tetrapeptide crosslinked tetrapeptide (A2pm->D-ala) & tetrapeptide corsslinked tetrapeptide (A2pm->D-ala)) (middle of chain)  (periplasm)

Genes: WP_090389564.1, WP_090390833.1, WP_090392843.1, WP_090393596.1